Organism: Canis lupus familiaris
Source: Rat Genome Database Pathway Ontology annotations
Evidence codes: ISO sequence orthology

Genes annotated directly: ISO from SMPDB (25):
- ALOX12B (arachidonate 12-lipoxygenase, 12R type)
- AKR1C3 (aldo-keto reductase family 1, member C3 (3-alpha hydroxysteroid dehydrogenase, type II))
- CYP2U1 (cytochrome P450 family 2 subfamily U member 1)
- ALOX15 (arachidonate 15-lipoxygenase)
- PLA2G4B (phospholipase A2, group IVB (cytosolic))
- PTGDS (prostaglandin D2 synthase)
- ALOX12 (arachidonate 12-lipoxygenase, 12S type)
- LOC610164 (carbonyl reductase [NADPH] 1)
- EPHX2 (epoxide hydrolase 2)
- PTGIS (prostaglandin I2 synthase)
- ALOX5 (arachidonate 5-lipoxygenase)
- PTGES (prostaglandin E synthase)
- CYP2B6 (cytochrome P450 2B11)
- LTC4S (leukotriene C4 synthase)
- LOC484867 (cytochrome P450 4F3)
- PTGS2 (prostaglandin-endoperoxide synthase 2)
- CYP2E1 (cytochrome P450 family 2 subfamily E member 1)
- LTA4H (leukotriene A4 hydrolase)
- TBXAS1 (thromboxane A synthase 1)
- CYP2J2 (cytochrome P450 family 2 subfamily J member 2)
- GGT1 (gamma-glutamyltransferase 1)
- PTGS1 (prostaglandin-endoperoxide synthase 1)
- ALOX15B (arachidonate 15-lipoxygenase type B)
- GPX1 (glutathione peroxidase 1)
- PRXL2B (peroxiredoxin like 2B)

Pathway: acetylsalicylic acid pharmacodynamics pathway
The actual targets of acetylsalicylic acid known as aspirin were discovered after the drug was marketed. It was believed that it acts upon the central nervous system, but its true mode of action is to  irreversibly inhibit  cuclooxygenase enzyme COX-1 and to a lesser extent COX-2, thus suppressing the downstream production of prostaglandins and thromboxanes. Genetic variations can cause differences in the response of the organism to the drug.
Identifier: PW:0001615
Parent terms: is a acetylsalicylic acid drug pathway
